One subsystem of EMBL GEMs Rhodococcus corynebacterioides NBRC 14404, a genome-scale metabolic model of Rhodococcus corynebacterioides NBRC 14404: 17 reactions and 17 genes.
The model file names no subsystems; reactions are grouped by the subsystem or pathway that their identifiers have in BiGG, VMH, KEGG or MetaCyc, so a group may be only a fragment of its pathway.

1. 3-hydroxyisobutyryl-CoA hydrolase, EC 3.1.2.4
   H2O + (S)-3-Hydroxyisobutyryl-CoA → Coenzyme A + H+ + 3-Hydroxy-2-methylpropanoate  (cytosol)
   Genes: RC2_RS15450

2. 3-hydroxyisobutyrate dehydrogenase, EC 1.1.1.35
   Nicotinamide adenine dinucleotide + 3-Hydroxy-2-methylpropanoate → H+ + Nicotinamide adenine dinucleotide - reduced + (S)-Methylmalonate semialdehyde  (cytosol)
   Genes: mmsB

3. Acetolactate synthase, EC 2.2.1.6
   H+ + 2 Pyruvate → (S)-2-Acetolactate + CO2  (cytosol)
   Genes: RC2_RS02840 or (ilvN and RC2_RS02840) or (ilvN and RC2_RS10250)

4. Acyl CoA dehydrogenase  isobutyryl CoA, EC 1.3.99.2
   O2 + 2 Isobutyryl-CoA → 2 H2O + 2 2-Methylprop-2-enoyl-CoA  (cytosol)
   Genes: RC2_RS08345 or RC2_RS17125

5. Dihydroxy-acid dehydratase (2,3-dihydroxy-3-methylbutanoate), EC 4.2.1.9
   (R)-2,3-Dihydroxy-3-methylbutanoate → 3-Methyl-2-oxobutanoate + H2O  (cytosol)
   Genes: RC2_RS04595 or ilvD

6. 2-isopropylmalate synthase, EC 2.3.3.13
   3-Methyl-2-oxobutanoate + Acetyl-CoA + H2O → 3-Carboxy-3-hydroxy-4-methylpentanoate + Coenzyme A + H+  (cytosol)
   Genes: leuA

7. 2-isopropylmalate hydratase, EC 4.2.1.33
   2-Isopropylmaleate + H2O ⇌ 3-Carboxy-3-hydroxy-4-methylpentanoate  (cytosol)
   Genes: leuD and leuC

8. Valine transaminase, EC 2.6.1.6
   2-Oxoglutarate + L-Valine ⇌ 3-Methyl-2-oxobutanoate + L-Glutamate  (cytosol)
   Genes: RC2_RS10945

9. Isoleucine transaminase, EC 2.6.1.42
   2-Oxoglutarate + L-Isoleucine ⇌ (S)-3-Methyl-2-oxopentanoate + L-Glutamate  (cytosol)
   Genes: RC2_RS10945

10. Leucine transaminase, EC 2.6.1.67
   2-Oxoglutarate + L-Leucine ⇌ 4-Methyl-2-oxopentanoate + L-Glutamate  (cytosol)
   Genes: RC2_RS10945

11. 3-isopropylmalate dehydrogenase, EC 1.1.1.85
   3-Carboxy-2-hydroxy-4-methylpentanoate + Nicotinamide adenine dinucleotide → 3-Carboxy-4-methyl-2-oxopentanoate + H+ + Nicotinamide adenine dinucleotide - reduced  (cytosol)
   Genes: RC2_RS10230

12. 2-Oxo-4-methyl-3-carboxypentanoate decarboxylation, EC 1.1.1.85
   3-Carboxy-4-methyl-2-oxopentanoate + H+ → 4-Methyl-2-oxopentanoate + CO2  (cytosol)
   Genes: none (spontaneous)

13. 3-isopropylmalate dehydratase, EC 4.2.1.33
   3-Carboxy-2-hydroxy-4-methylpentanoate ⇌ 2-Isopropylmaleate + H2O  (cytosol)
   Genes: leuD and leuC

14. L-threonine deaminase, EC 4.3.1.19
   L-Threonine → 2-Oxobutanoate + Ammonium  (cytosol)
   Genes: ilvA or WP_082895559.1

15. 2-aceto-2-hydroxybutanoate synthase, EC 2.2.1.6
   2-Oxobutanoate + H+ + Pyruvate → (S)-2-Aceto-2-hydroxybutanoate + CO2  (cytosol)
   Genes: RC2_RS02840

16. Ketol-acid reductoisomerase (2-Acetolactate), EC 1.1.1.86
   (S)-2-Aceto-2-hydroxybutanoate + H+ + Nicotinamide adenine dinucleotide phosphate - reduced ⇌ (R)-2,3-Dihydroxy-3-methylpentanoate + Nicotinamide adenine dinucleotide phosphate  (cytosol)
   Genes: WP_068100559.1

17. Dihydroxy-acid dehydratase (2,3-dihydroxy-3-methylpentanoate), EC 4.2.1.9
   (R)-2,3-Dihydroxy-3-methylpentanoate → (S)-3-Methyl-2-oxopentanoate + H2O  (cytosol)
   Genes: RC2_RS04595

Genes: RC2_RS15450, RC2_RS02840, ilvN, RC2_RS10250, RC2_RS08345, RC2_RS17125, RC2_RS04595, ilvD, mmsB, RC2_RS10945, RC2_RS10230, leuD, leuC, leuA, WP_068100559.1, ilvA, WP_082895559.1

Subsystem: Valine, leucine, and isoleucine metabolism